RNA processing > organelle machinery > RNA modification > C-to-U RNA editing > RNA editing factor (OZ)
Helianthus annuus, MapMan bin assignment (PLAZA 5.0)

Identifier: 16.11.3.3.3
Parent bin: RNA processing > organelle machinery > RNA modification > C-to-U RNA editing

Genes assigned to this bin (6):
HanXRQChr03g0076821, HanXRQChr08g0233621, HanXRQChr11g0339591, HanXRQChr12g0366651, HanXRQChr13g0386771, HanXRQChr17g0566621
